Siroheme biosynthesis in Staphylococcus argenteus

Class: Porphyrin-containing compound metabolism. Proteins placed by automatic annotation (unreviewed entries).

Sub-pathway: sirohydrochlorin from precorrin-2
Step 1 of 1: precorrin-2 dehydrogenase (EC 1.3.1.76). Genes: BN1326_150125 (A0A7U7JRK7)
  precorrin-2 + NAD(+) = sirohydrochlorin + NADH + 2 H(+) [RHEA:15613]
